RNA processing > organelle machinery > RNA modification > C-to-U RNA editing > PPR-type RNA editing factor activities > RNA editing factor (SLO4)
Trochodendron aralioides, MapMan bin assignment (PLAZA 5.0)

Identifier: 16.11.3.3.4.38
Parent bin: RNA processing > organelle machinery > RNA modification > C-to-U RNA editing > PPR-type RNA editing factor activities

Genes assigned to this bin (1):
- TAR629G2242
